L-valine biosynthesis in Moraxella bovoculi 237

Class: Amino-acid biosynthesis. Proteins placed by automatic annotation (unreviewed entries).

Sub-pathway: L-valine from pyruvate
Step 1 of 4: acetolactate synthase (EC 2.2.1.6). Genes: ilvH (MBO_04374, A0A066UM62), MBO_04379 (A0A066UMA0)
  2 pyruvate + H(+) = (2S)-2-acetolactate + CO2 [RHEA:25249]
Step 2 of 4: ketol-acid reductoisomerase (NADP(+)) (EC 1.1.1.86); ketol-acid reductoisomerase [NAD(P)(+)] (EC 1.1.1.383). Genes: ilvC (MBO_04354, A0A066UM97)
  (2R)-2,3-dihydroxy-3-methylbutanoate + NADP(+) = (2S)-2-acetolactate + NADPH + H(+) [RHEA:22068]
  (2R,3R)-2,3-dihydroxy-3-methylpentanoate + NADP(+) = (S)-2-ethyl-2-hydroxy-3-oxobutanoate + NADPH + H(+) [RHEA:13493]
Step 3 of 4: dihydroxy-acid dehydratase (EC 4.2.1.9). Genes: ilvD (MBO_00645, A0A066UIL4)
  (2R)-2,3-dihydroxy-3-methylbutanoate = 3-methyl-2-oxobutanoate + H2O [RHEA:24809]
  (2R,3R)-2,3-dihydroxy-3-methylpentanoate = (S)-3-methyl-2-oxopentanoate + H2O [RHEA:27694]
Step 4 of 4: branched-chain-amino-acid transaminase (EC 2.6.1.42). Genes: ilvE (MBO_02505, A0A066UPE3)
  L-isoleucine + 2-oxoglutarate = (S)-3-methyl-2-oxopentanoate + L-glutamate [RHEA:24801]
  L-valine + 2-oxoglutarate = 3-methyl-2-oxobutanoate + L-glutamate [RHEA:24813]
  L-leucine + 2-oxoglutarate = 4-methyl-2-oxopentanoate + L-glutamate [RHEA:18321]
